Organism: Rufibacter tibetensis. Proteins placed by automatic annotation (unreviewed entries).

Sub-pathway: chorismate from D-erythrose 4-phosphate and phosphoenolpyruvate
Step 3 of 7: 3-dehydroquinate dehydratase (EC 4.2.1.10). Genes: aroQ (DC20_03070, A0A0P0CPD3)
  3-dehydroquinate = 3-dehydroshikimate + H2O [RHEA:21096]
Step 5 of 7: shikimate kinase (EC 2.7.1.71). Genes: aroK (DC20_06045, A0A0P0CNB6)
  shikimate + ATP = 3-phosphoshikimate + ADP + H(+) [RHEA:13121]
Step 6 of 7: 3-phosphoshikimate 1-carboxyvinyltransferase (EC 2.5.1.19). Genes: DC20_02465 (A0A0P0CG83)
  3-phosphoshikimate + phosphoenolpyruvate = 5-O-(1-carboxyvinyl)-3-phosphoshikimate + phosphate [RHEA:21256]
Step 7 of 7: chorismate synthase (EC 4.2.3.5). Genes: aroC (DC20_12735, A0A0N7HWM7)
  5-O-(1-carboxyvinyl)-3-phosphoshikimate = chorismate + phosphate [RHEA:21020]

Pathway: chorismate biosynthesis (metabolic intermediate biosynthesis) in Rufibacter tibetensis.
